EMBL GEMs Desulfonatronum thioautotrophicum ASO4 1: Cell Envelope Biosynthesis
Organism: Desulfonatronum thioautotrophicum ASO4 1
117 reactions and 49 genes.
The model file names no subsystems; reactions are grouped by the subsystem or pathway that their identifiers have in BiGG, VMH, KEGG or MetaCyc, so a group may be only a fragment of its pathway.

1. 3-oxoacyl-[acyl-carrier-protein] reductase (n-C4:0) (3OAR40), EC 1.1.1.100
   Acetoacetyl-ACP + H+ + NADPH ⇌ (3R)-3-Hydroxyacyl-[acyl-carrier protein] + NADP+  (cytosol)
   Genes: WP_045220307.1 or WP_045222555.1

2. 3-hydroxyacyl-[acyl-carrier-protein] dehydratase (n-C4:0) (3HAD40), EC 4.2.1.58
   (3R)-3-Hydroxyacyl-[acyl-carrier protein] → But-2-enoyl-[acyl-carrier protein] + H2O  (cytosol)
   Genes: WP_045218074.1

3. Enoyl-[acyl-carrier-protein] reductase (NADH) (n-C4:0) (EAR40x), EC 2.3.1.-
   But-2-enoyl-[acyl-carrier protein] + H+ + NADH → Butyryl-ACP (n-C4:0ACP) + NAD+  (cytosol)
   Genes: WP_045222197.1

4. 3-oxoacyl-[acyl-carrier-protein] synthase (n-C6:0) (3OAS60), EC 2.3.1.86
   Butyryl-ACP (n-C4:0ACP) + H+ + Malonyl-[acyl-carrier protein] → 3-Oxohexanoyl-[acyl-carrier protein] + Acyl carrier protein + CO2  (cytosol)
   Genes: WP_045220298.1 or WP_045222554.1 or WP_045222557.1

5. 3-oxoacyl-[acyl-carrier-protein] reductase (n-C6:0) (3OAR60), EC 2.3.1.86
   3-Oxohexanoyl-[acyl-carrier protein] + H+ + NADPH ⇌ (R)-3-Hydroxyhexanoyl-[acyl-carrier protein] + NADP+  (cytosol)
   Genes: WP_045220307.1 or WP_045222555.1

6. 3-hydroxyacyl-[acyl-carrier-protein] dehydratase (n-C6:0) (3HAD60), EC 4.2.1.59
   (R)-3-Hydroxyhexanoyl-[acyl-carrier protein] → H2O + Trans-Hex-2-enoyl-[acyl-carrier protein]  (cytosol)
   Genes: WP_045218074.1

7. Enoyl-[acyl-carrier-protein] reductase (NADH) (n-C6:0) (EAR60x), EC 2.3.1.-
   H+ + NADH + Trans-Hex-2-enoyl-[acyl-carrier protein] → Hexanoyl-ACP (n-C6:0ACP) + NAD+  (cytosol)
   Genes: WP_045222197.1

8. 3-oxoacyl-[acyl-carrier-protein] synthase (n-C8:0) (3OAS80), EC 2.3.1.86
   H+ + Hexanoyl-ACP (n-C6:0ACP) + Malonyl-[acyl-carrier protein] → 3-Oxooctanoyl-[acyl-carrier protein] + Acyl carrier protein + CO2  (cytosol)
   Genes: WP_045220298.1 or WP_045222554.1 or WP_045222557.1

9. 3-oxoacyl-[acyl-carrier-protein] reductase (n-C8:0) (3OAR80), EC 2.3.1.86
   3-Oxooctanoyl-[acyl-carrier protein] + H+ + NADPH ⇌ (R)-3-Hydroxyoctanoyl-[acyl-carrier protein] + NADP+  (cytosol)
   Genes: WP_045220307.1 or WP_045222555.1

10. 3-hydroxyacyl-[acyl-carrier-protein] dehydratase (n-C8:0) (3HAD80), EC 4.2.1.59
   (R)-3-Hydroxyoctanoyl-[acyl-carrier protein] → H2O + Trans-Oct-2-enoyl-[acyl-carrier protein]  (cytosol)
   Genes: WP_045218074.1

11. Enoyl-[acyl-carrier-protein] reductase (NADH) (n-C8:0) (EAR80x), EC 2.3.1.-
   H+ + NADH + Trans-Oct-2-enoyl-[acyl-carrier protein] → NAD+ + Octanoyl-ACP (n-C8:0ACP)  (cytosol)
   Genes: WP_045222197.1

12. 3-oxoacyl-[acyl-carrier-protein] synthase (n-C10:0) (3OAS100), EC 2.3.1.86
   H+ + Malonyl-[acyl-carrier protein] + Octanoyl-ACP (n-C8:0ACP) → 3-Oxodecanoyl-[acyl-carrier protein] + Acyl carrier protein + CO2  (cytosol)
   Genes: WP_045220298.1 or WP_045222554.1 or WP_045222557.1

13. 3-oxoacyl-[acyl-carrier-protein] reductase (n-C10:0) (3OAR100), EC 2.3.1.86
   3-Oxodecanoyl-[acyl-carrier protein] + H+ + NADPH ⇌ (R)-3-Hydroxydecanoyl-[acyl-carrier protein] + NADP+  (cytosol)
   Genes: WP_045220307.1 or WP_045222555.1

14. 3-hydroxyacyl-[acyl-carrier-protein] dehydratase (n-C10:0) (3HAD100), EC 4.2.1.59
   (R)-3-Hydroxydecanoyl-[acyl-carrier protein] → H2O + Trans-Dec-2-enoyl-[acyl-carrier protein]  (cytosol)
   Genes: WP_045218074.1

15. Enoyl-[acyl-carrier-protein] reductase (NADH) (n-C10:0) (EAR100x), EC 2.3.1.-
   H+ + NADH + Trans-Dec-2-enoyl-[acyl-carrier protein] → Decanoyl-ACP (n-C10:0ACP) + NAD+  (cytosol)
   Genes: WP_045222197.1

16. 3-oxoacyl-[acyl-carrier-protein] synthase (n-C12:0) (3OAS120), EC 2.3.1.86
   Decanoyl-ACP (n-C10:0ACP) + H+ + Malonyl-[acyl-carrier protein] → 3-Oxododecanoyl-[acyl-carrier protein] + Acyl carrier protein + CO2  (cytosol)
   Genes: WP_045220298.1 or WP_045222554.1 or WP_045222557.1

17. 3-oxoacyl-[acyl-carrier-protein] reductase (n-C12:0) (3OAR120), EC 2.3.1.86
   3-Oxododecanoyl-[acyl-carrier protein] + H+ + NADPH ⇌ (R)-3-Hydroxydodecanoyl-[acyl-carrier protein] + NADP+  (cytosol)
   Genes: WP_045220307.1 or WP_045222555.1

18. 3-hydroxyacyl-[acyl-carrier-protein] dehydratase (n-C12:0) (3HAD120), EC 4.2.1.59
   (R)-3-Hydroxydodecanoyl-[acyl-carrier protein] → H2O + Trans-Dodec-2-enoyl-[acyl-carrier protein]  (cytosol)
   Genes: WP_045218074.1

19. Enoyl-[acyl-carrier-protein] reductase (NADH) (n-C12:0) (EAR120x), EC 2.3.1.-
   H+ + NADH + Trans-Dodec-2-enoyl-[acyl-carrier protein] → Dodecanoyl-ACP (n-C12:0ACP) + NAD+  (cytosol)
   Genes: WP_045222197.1

20. 3-oxoacyl-[acyl-carrier-protein] synthase (n-C14:0) (3OAS140), EC 2.3.1.86
   Dodecanoyl-ACP (n-C12:0ACP) + H+ + Malonyl-[acyl-carrier protein] → 3-Oxotetradecanoyl-[acyl-carrier protein] + Acyl carrier protein + CO2  (cytosol)
   Genes: WP_045220298.1 or WP_045222554.1 or WP_045222557.1

21. 3-oxoacyl-[acyl-carrier-protein] reductase (n-C14:0) (3OAR140), EC 2.3.1.86
   3-Oxotetradecanoyl-[acyl-carrier protein] + H+ + NADPH ⇌ (R)-3-Hydroxytetradecanoyl-[acyl-carrier protein] + NADP+  (cytosol)
   Genes: WP_045220307.1 or WP_045222555.1

22. 3-hydroxyacyl-[acyl-carrier-protein] dehydratase (n-C14:0) (3HAD140), EC 4.2.1.59
   (R)-3-Hydroxytetradecanoyl-[acyl-carrier protein] → H2O + Trans-Tetradec-2-enoyl-[acyl-carrier protein]  (cytosol)
   Genes: WP_045218074.1

23. Enoyl-[acyl-carrier-protein] reductase (NADH) (n-C14:0) (EAR140x), EC 2.3.1.-
   H+ + NADH + Trans-Tetradec-2-enoyl-[acyl-carrier protein] → Myristoyl-ACP (n-C14:0ACP) + NAD+  (cytosol)
   Genes: WP_045222197.1

24. 3-oxoacyl-[acyl-carrier-protein] synthase (n-C16:0) (3OAS160), EC 2.3.1.86
   H+ + Malonyl-[acyl-carrier protein] + Myristoyl-ACP (n-C14:0ACP) → 3-Oxohexadecanoyl-[acyl-carrier protein] + Acyl carrier protein + CO2  (cytosol)
   Genes: WP_045220298.1 or WP_045222554.1 or WP_045222557.1

25. 3-oxoacyl-[acyl-carrier-protein] reductase (n-C16:0) (3OAR160), EC 2.3.1.86
   3-Oxohexadecanoyl-[acyl-carrier protein] + H+ + NADPH ⇌ R-3-hydroxypalmitoyl-[acyl-carrier protein] + NADP+  (cytosol)
   Genes: WP_045220307.1 or WP_045222555.1

26. 3-hydroxyacyl-[acyl-carrier-protein] dehydratase (n-C16:0) (3HAD160), EC 4.2.1.59
   R-3-hydroxypalmitoyl-[acyl-carrier protein] → H2O + Trans-Hexadec-2-enoyl-[acyl-carrier protein]  (cytosol)
   Genes: WP_045218074.1

27. Enoyl-[acyl-carrier-protein] reductase (NADH) (n-C16:0) (EAR160x), EC 1.3.1.9
   H+ + NADH + Trans-Hexadec-2-enoyl-[acyl-carrier protein] → NAD+ + Palmitoyl-ACP (n-C16:0ACP)  (cytosol)
   Genes: WP_045222197.1

28. 3-oxoacyl-[acyl-carrier-protein] synthase (n-C18:0) (3OAS180), EC 2.3.1.41
   H+ + Malonyl-[acyl-carrier protein] + Palmitoyl-ACP (n-C16:0ACP) → 3-Oxooctadecanoyl-[acyl-carrier protein] + Acyl carrier protein + CO2  (cytosol)
   Genes: WP_045220298.1 or WP_045222554.1 or WP_045222557.1

29. 3-oxoacyl-[acyl-carrier-protein] reductase (n-C18:0) (3OAR180), EC 1.1.1.100
   3-Oxooctadecanoyl-[acyl-carrier protein] + H+ + NADPH ⇌ (R)-3-Hydroxyoctadecanoyl-[acyl-carrier protein] + NADP+  (cytosol)
   Genes: WP_045220307.1 or WP_045222555.1

30. 3-hydroxyacyl-[acyl-carrier-protein] dehydratase (n-C18:0) (3HAD180), EC 4.2.1.61
   (R)-3-Hydroxyoctadecanoyl-[acyl-carrier protein] → H2O + Trans-octadec-2-enoyl-[acyl-carrier protein]  (cytosol)
   Genes: WP_045218074.1

31. Enoyl-[acyl-carrier-protein] reductase (NADH) (n-C18:0) (EAR180x), EC 1.3.1.9
   H+ + NADH + Trans-octadec-2-enoyl-[acyl-carrier protein] → NAD+ + Octadecanoyl-ACP (n-C18:0ACP)  (cytosol)
   Genes: WP_045222197.1

32. Enoyl-[acyl-carrier-protein] reductase (NADPH) (n-C18:0) (EAR180y), EC 1.3.1.10
   H+ + NADPH + Trans-octadec-2-enoyl-[acyl-carrier protein] → NADP+ + Octadecanoyl-ACP (n-C18:0ACP)  (cytosol)
   Genes: WP_045222197.1

33. Acyl-[acyl-carrier-protein] synthetase (n-C14:0) (AACPS1), EC 6.2.1.20
   Acyl carrier protein + ATP + Tetradecanoate (n-C14:0) → AMP + Myristoyl-ACP (n-C14:0ACP) + Diphosphate  (cytosol)
   Genes: WP_052813274.1

34. Acyl-[acyl-carrier-protein] synthetase  (n-C14:1) (AACPS2), EC 6.2.1.20
   Acyl carrier protein + ATP + Tetradecenoate (n-C14:1) → AMP + Diphosphate + Cis-tetradec-7-enoyl-[acyl-carrier protein] (n-C14:1)  (cytosol)
   Genes: WP_052813274.1

35. 3-oxoacyl-[acyl-carrier-protein] synthase (n-C16:1) (3OAS161), EC 2.3.1.41
   H+ + Malonyl-[acyl-carrier protein] + Cis-tetradec-7-enoyl-[acyl-carrier protein] (n-C14:1) → 3-oxo-cis-palm-9-eoyl-[acyl-carrier protein] + Acyl carrier protein + CO2  (cytosol)
   Genes: WP_045220298.1 or WP_045222554.1 or WP_045222557.1

36. 3-oxoacyl-[acyl-carrier-protein] reductase (n-C16:1) (3OAR161), EC 1.1.1.100
   3-oxo-cis-palm-9-eoyl-[acyl-carrier protein] + H+ + NADPH → (R)-3-hydroxy-cis-palm-9-eoyl-[acyl-carrier protein] + NADP+  (cytosol)
   Genes: WP_045220307.1 or WP_045222555.1

37. 3-hydroxyacyl-[acyl-carrier-protein] dehydratase (n-C16:1) (3HAD161), EC 4.2.1.61
   (R)-3-hydroxy-cis-palm-9-eoyl-[acyl-carrier protein] → H2O + Trans-3-cis-9-palmitoleoyl-[acyl-carrier protein]  (cytosol)
   Genes: WP_045218074.1

38. Enoyl-[acyl-carrier-protein] reductase (NADH) (n-C16:1) (EAR161x), EC 1.3.1.9
   H+ + NADH + Trans-3-cis-9-palmitoleoyl-[acyl-carrier protein] → Cis-hexadec-9-enoyl-[acyl-carrier protein] (n-C16:1) + NAD+  (cytosol)
   Genes: WP_045222197.1

39. 3-oxoacyl-[acyl-carrier-protein] synthase (n-C18:1) (3OAS181), EC 2.3.1.179
   H+ + Cis-hexadec-9-enoyl-[acyl-carrier protein] (n-C16:1) + Malonyl-[acyl-carrier protein] → 3-oxo-cis-vacc-11-enoyl-[acyl-carrier protein] + Acyl carrier protein + CO2  (cytosol)
   Genes: WP_045220298.1 or WP_045222554.1 or WP_045222557.1

40. 3-oxoacyl-[acyl-carrier-protein] reductase (n-C18:1) (3OAR181), EC 1.1.1.100
   3-oxo-cis-vacc-11-enoyl-[acyl-carrier protein] + H+ + NADPH → (R)-3-hydroxy-cis-vacc-11-enoyl-[acyl-carrier protein] + NADP+  (cytosol)
   Genes: WP_045220307.1 or WP_045222555.1

41. 3-hydroxyacyl-[acyl-carrier-protein] dehydratase (n-C18:1) (3HAD181), EC 4.2.1.61
   (R)-3-hydroxy-cis-vacc-11-enoyl-[acyl-carrier protein] → H2O + Trans-3-cis-11-vacceoyl-[acyl-carrier protein]  (cytosol)
   Genes: WP_045218074.1

42. Enoyl-[acyl-carrier-protein] reductase (NADH) (n-C18:1) (EAR181x), EC 1.3.1.9
   H+ + NADH + Trans-3-cis-11-vacceoyl-[acyl-carrier protein] → NAD+ + Cis-octadec-11-enoyl-[acyl-carrier protein] (n-C18:1)  (cytosol)
   Genes: WP_045222197.1

43. Enoyl-[acyl-carrier-protein] reductase (NADPH) (n-C18:1) (EAR181y), EC 1.3.1.10
   H+ + NADPH + Trans-3-cis-11-vacceoyl-[acyl-carrier protein] → NADP+ + Cis-octadec-11-enoyl-[acyl-carrier protein] (n-C18:1)  (cytosol)
   Genes: WP_045222197.1

44. Acyl-[acyl-carrier-protein] synthetase  (n-C16:0) (AACPS3), EC 6.2.1.20
   Acyl carrier protein + ATP + Hexadecanoate (n-C16:0) → AMP + Palmitoyl-ACP (n-C16:0ACP) + Diphosphate  (cytosol)
   Genes: WP_052813274.1

45. Acyl-[acyl-carrier-protein] synthetase  (n-C16:1) (AACPS4)
   Acyl carrier protein + ATP + Hexadecenoate (n-C16:1) → AMP + Cis-hexadec-9-enoyl-[acyl-carrier protein] (n-C16:1) + Diphosphate  (cytosol)
   Genes: WP_052813274.1

46. Acyl-[acyl-carrier-protein] synthetase  (n-C18:1) (AACPS5)
   Acyl carrier protein + ATP + Octadecenoate (n-C18:1) → AMP + Cis-octadec-11-enoyl-[acyl-carrier protein] (n-C18:1) + Diphosphate  (cytosol)
   Genes: WP_052813274.1

47. Acyl-[acyl-carrier-protein] synthetase  (n-C18:0) (AACPS6), EC 6.2.1.20
   Acyl carrier protein + ATP + Octadecanoate (n-C18:0) → AMP + Octadecanoyl-ACP (n-C18:0ACP) + Diphosphate  (cytosol)
   Genes: WP_052813274.1

48. Acyl-[acyl-carrier-protein] synthetase  (n-C12:0) (AACPS7), EC 6.2.1.
   Acyl carrier protein + ATP + Dodecanoate (n-C12:0) → AMP + Dodecanoyl-ACP (n-C12:0ACP) + Diphosphate  (cytosol)
   Genes: WP_052813274.1

49. Acyl-[acyl-carrier-protein] synthetase  (n-C10:0) (AACPS8), EC 6.2.1.20
   Acyl carrier protein + ATP + Decanoate (n-C10:0) → AMP + Decanoyl-ACP (n-C10:0ACP) + Diphosphate  (cytosol)
   Genes: WP_052813274.1

50. Acyl-[acyl-carrier-protein] synthetase  (n-C8:0) (AACPS9), EC 6.2.1.
   Acyl carrier protein + ATP + Octanoate (n-C8:0) → AMP + Octanoyl-ACP (n-C8:0ACP) + Diphosphate  (cytosol)
   Genes: WP_052813274.1

51. Fatty-acyl-ACP hydrolase (FA80ACPHi), EC 3.1.2.21
   H2O + Octanoyl-ACP (n-C8:0ACP) → Acyl carrier protein + H+ + Octanoate (n-C8:0)  (cytosol)

52. Enoyl-[acyl-carrier-protein] reductase (NADPH) (n-C16:1) (EAR161y), EC 1.3.1.10
   H+ + NADPH + Trans-3-cis-9-palmitoleoyl-[acyl-carrier protein] → Cis-hexadec-9-enoyl-[acyl-carrier protein] (n-C16:1) + NADP+  (cytosol)
   Genes: WP_045222197.1

53. Enoyl-[acyl-carrier-protein] reductase (NADPH) (n-C16:0) (EAR160y), EC 1.3.1.10
   H+ + NADPH + Trans-Hexadec-2-enoyl-[acyl-carrier protein] → NADP+ + Palmitoyl-ACP (n-C16:0ACP)  (cytosol)
   Genes: WP_045222197.1

54. Enoyl-[acyl-carrier-protein] reductase (NADPH) (n-C14:0) (EAR140y), EC 2.3.1.86
   H+ + NADPH + Trans-Tetradec-2-enoyl-[acyl-carrier protein] → Myristoyl-ACP (n-C14:0ACP) + NADP+  (cytosol)
   Genes: WP_045222197.1

55. Enoyl-[acyl-carrier-protein] reductase (NADPH) (n-C12:0) (EAR120y), EC 2.3.1.86
   H+ + NADPH + Trans-Dodec-2-enoyl-[acyl-carrier protein] → Dodecanoyl-ACP (n-C12:0ACP) + NADP+  (cytosol)
   Genes: WP_045222197.1

56. Enoyl-[acyl-carrier-protein] reductase (NADPH) (n-C10:0) (EAR100y), EC 2.3.1.86
   H+ + NADPH + Trans-Dec-2-enoyl-[acyl-carrier protein] → Decanoyl-ACP (n-C10:0ACP) + NADP+  (cytosol)
   Genes: WP_045222197.1

57. Trans-2-decenoyl-ACP isomerase (T2DECAI)
   Trans-Dec-2-enoyl-[acyl-carrier protein] ⇌ Cis-dec-3-enoyl-[acyl-carrier protein] (n-C10:1)  (cytosol)
   Genes: WP_045218074.1

58. 3-oxoacyl-[acyl-carrier-protein] synthase (n-C12:1) (3OAS121), EC 2.3.1.41
   Cis-dec-3-enoyl-[acyl-carrier protein] (n-C10:1) + H+ + Malonyl-[acyl-carrier protein] → 3-oxo-cis-dodec-5-enoyl-[acyl-carrier protein] + Acyl carrier protein + CO2  (cytosol)
   Genes: WP_045220298.1 or WP_045222554.1 or WP_045222557.1

59. 3-oxoacyl-[acyl-carrier-protein] reductase (n-C12:1) (3OAR121), EC 1.1.1.100
   3-oxo-cis-dodec-5-enoyl-[acyl-carrier protein] + H+ + NADPH → (R)-3-hydroxy-cis-dodec-5-enoyl-[acyl-carrier protein] + NADP+  (cytosol)
   Genes: WP_045220307.1 or WP_045222555.1

60. 3-hydroxyacyl-[acyl-carrier-protein] dehydratase (n-C12:1) (3HAD121), EC 4.2.1.61
   (R)-3-hydroxy-cis-dodec-5-enoyl-[acyl-carrier protein] → H2O + Trans-3-cis-5-dodecenoyl-[acyl-carrier protein]  (cytosol)
   Genes: WP_045218074.1

61. Enoyl-[acyl-carrier-protein] reductase (NADH) (n-C12:1) (EAR121x), EC 1.3.1.9
   H+ + NADH + Trans-3-cis-5-dodecenoyl-[acyl-carrier protein] → Cis-dodec-5-enoyl-[acyl-carrier protein] (n-C12:1) + NAD+  (cytosol)
   Genes: WP_045222197.1

62. 3-oxoacyl-[acyl-carrier-protein] synthase (n-C14:1) (3OAS141), EC 2.3.1.41
   Cis-dodec-5-enoyl-[acyl-carrier protein] (n-C12:1) + H+ + Malonyl-[acyl-carrier protein] → 3-oxo-cis-myristol-7-eoyl-[acyl-carrier protein] + Acyl carrier protein + CO2  (cytosol)
   Genes: WP_045220298.1 or WP_045222554.1 or WP_045222557.1

63. 3-oxoacyl-[acyl-carrier-protein] reductase (n-C14:1) (3OAR141), EC 1.1.1.100
   3-oxo-cis-myristol-7-eoyl-[acyl-carrier protein] + H+ + NADPH → (R)-3-hydroxy-cis-myristol-7-eoyl-[acyl-carrier protein] + NADP+  (cytosol)
   Genes: WP_045220307.1 or WP_045222555.1

64. 3-hydroxyacyl-[acyl-carrier-protein] dehydratase (n-C14:1) (3HAD141), EC 4.2.1.61
   (R)-3-hydroxy-cis-myristol-7-eoyl-[acyl-carrier protein] → H2O + Trans-3-cis-7-myristoleoyl-[acyl-carrier protein]  (cytosol)
   Genes: WP_045218074.1

65. Enoyl-[acyl-carrier-protein] reductase (NADH) (n-C14:1) (EAR141x), EC 1.3.1.9
   H+ + NADH + Trans-3-cis-7-myristoleoyl-[acyl-carrier protein] → NAD+ + Cis-tetradec-7-enoyl-[acyl-carrier protein] (n-C14:1)  (cytosol)
   Genes: WP_045222197.1

66. Enoyl-[acyl-carrier-protein] reductase (NADPH) (n-C14:1) (EAR141y), EC 1.3.1.10
   H+ + NADPH + Trans-3-cis-7-myristoleoyl-[acyl-carrier protein] → NADP+ + Cis-tetradec-7-enoyl-[acyl-carrier protein] (n-C14:1)  (cytosol)
   Genes: WP_045222197.1

67. Enoyl-[acyl-carrier-protein] reductase (NADPH) (n-C12:1) (EAR121y), EC 1.3.1.10
   H+ + NADPH + Trans-3-cis-5-dodecenoyl-[acyl-carrier protein] → Cis-dodec-5-enoyl-[acyl-carrier protein] (n-C12:1) + NADP+  (cytosol)
   Genes: WP_045222197.1

68. Enoyl-[acyl-carrier-protein] reductase (NADPH) (n-C8:0) (EAR80y), EC 2.3.1.86
   H+ + NADPH + Trans-Oct-2-enoyl-[acyl-carrier protein] → NADP+ + Octanoyl-ACP (n-C8:0ACP)  (cytosol)
   Genes: WP_045222197.1

69. Enoyl-[acyl-carrier-protein] reductase (NADPH) (n-C6:0) (EAR60y), EC 2.3.1.86
   H+ + NADPH + Trans-Hex-2-enoyl-[acyl-carrier protein] → Hexanoyl-ACP (n-C6:0ACP) + NADP+  (cytosol)
   Genes: WP_045222197.1

70. Enoyl-[acyl-carrier-protein] reductase (NADPH) (n-C4:0) (EAR40y), EC 2.3.1.86
   But-2-enoyl-[acyl-carrier protein] + H+ + NADPH → Butyryl-ACP (n-C4:0ACP) + NADP+  (cytosol)
   Genes: WP_045222197.1

71. D-alanine-D-alanine ligase (reversible) (ALAALAr), EC 6.3.2.4
   2 D-Alanine + ATP ⇌ ADP + D-Alanyl-D-alanine + H+ + Phosphate  (cytosol)
   Genes: WP_045218906.1 or WP_045222901.1 or WP_052812778.1

72. UDP-N-acetylmuramoyl-L-alanyl-D-glutamyl-meso-2,6-diaminopimeloyl-D-alanyl-D-alanine synthetase (UGMDDS), EC 6.3.2.10
   D-Alanyl-D-alanine + ATP + UDP-N-acetylmuramoyl-L-alanyl-D-gamma-glutamyl-meso-2,6-diaminopimelate → ADP + H+ + Phosphate + UDP-N-acetylmuramoyl-L-alanyl-D-glutamyl-meso-2,6-diaminopimeloyl-D-alanyl-D-alanine  (cytosol)
   Genes: WP_045218103.1

73. Phospho-N-acetylmuramoyl-pentapeptide-transferase (meso-2,6-diaminopimelate) (PAPPT3), EC 2.7.8.13
   Undecaprenyl phosphate + UDP-N-acetylmuramoyl-L-alanyl-D-glutamyl-meso-2,6-diaminopimeloyl-D-alanyl-D-alanine → Undecaprenyl-diphospho-N-acetylmuramoyl-L-alanyl-D-glutamyl-meso-2,6-diaminopimeloyl-D-alanyl-D-alanine + UMP  (cytosol)
   Genes: WP_045218102.1

74. UDP-N-acetylglucosamine-N-acetylmuramyl-(pentapeptide)pyrophosphoryl-undecaprenol N-acetylglucosamine transferase (UAGPT3), EC 2.4.1.227
   UDP-N-acetyl-D-glucosamine + Undecaprenyl-diphospho-N-acetylmuramoyl-L-alanyl-D-glutamyl-meso-2,6-diaminopimeloyl-D-alanyl-D-alanine → H+ + Undecaprenyl-diphospho-N-acetylmuramoyl-(N-acetylglucosamine)-L-ala-D-glu-meso-2,6-diaminopimeloyl-D-ala-D-ala + UDP  (cytosol)
   Genes: WP_045218100.1

75. Fatty-acid-CoA ligase (decanoate transport via vectoral Co-A coupling) (FACOAL100t2pp)
   ATP [cytosol] + CoA [cytosol] + Decanoate (n-C10:0) [periplasm] + H+ [periplasm] → AMP [cytosol] + Decanoyl-CoA (n-C10:0CoA) [cytosol] + H+ [cytosol] + Diphosphate [cytosol]
   Genes: WP_045218046.1 or WP_045218416.1 or WP_045220305.1 or WP_045222068.1 or WP_084604596.1

76. Fatty-acid-CoA thioesterase (decanoate) (FACOAE100), EC 3.1.2.2
   Decanoyl-CoA (n-C10:0CoA) + H2O → CoA + Decanoate (n-C10:0) + H+  (cytosol)

77. Fatty-acid-CoA ligase (dodecanoate transport via vectoral Co-A coupling) (FACOAL120t2pp)
   ATP [cytosol] + CoA [cytosol] + Dodecanoate (n-C12:0) [periplasm] + H+ [periplasm] → AMP [cytosol] + Dodecanoyl-CoA (n-C12:0CoA) [cytosol] + H+ [cytosol] + Diphosphate [cytosol]
   Genes: WP_045218046.1 or WP_045218416.1 or WP_045220305.1 or WP_045222068.1 or WP_084604596.1

78. Fatty-acid-CoA thioesterase (dodecanoate) (FACOAE120), EC 3.1.2.2
   Dodecanoyl-CoA (n-C12:0CoA) + H2O → CoA + Dodecanoate (n-C12:0) + H+  (cytosol)

79. Fatty-acid-CoA ligase (tetradecanoate transport via vectoral Co-A coupling) (FACOAL140t2pp)
   ATP [cytosol] + CoA [cytosol] + H+ [periplasm] + Tetradecanoate (n-C14:0) [periplasm] → AMP [cytosol] + H+ [cytosol] + Diphosphate [cytosol] + Tetradecanoyl-CoA (n-C14:0CoA) [cytosol]
   Genes: WP_045218046.1 or WP_045218416.1 or WP_045220305.1 or WP_045222068.1 or WP_084604596.1

80. Fatty-acid-CoA thioesterase (tetradecanoate) (FACOAE140), EC 3.1.2.2
   H2O + Tetradecanoyl-CoA (n-C14:0CoA) → CoA + H+ + Tetradecanoate (n-C14:0)  (cytosol)
   Genes: WP_045219975.1

81. Fatty-acid-CoA ligase (tetradecenoate transport via vectoral Co-A coupling) (FACOAL141t2pp)
   ATP [cytosol] + CoA [cytosol] + H+ [periplasm] + Tetradecenoate (n-C14:1) [periplasm] → AMP [cytosol] + H+ [cytosol] + Diphosphate [cytosol] + Tetradecenoyl-CoA (n-C14:1CoA) [cytosol]
   Genes: WP_045218046.1 or WP_045218416.1 or WP_045220305.1 or WP_045222068.1 or WP_084604596.1

82. Fatty-acid-CoA thioesterase (tetradecenoate) (FACOAE141)
   H2O + Tetradecenoyl-CoA (n-C14:1CoA) → CoA + H+ + Tetradecenoate (n-C14:1)  (cytosol)

83. Fatty-acid-CoA ligase (hexadecanoate transport via vectoral Co-A coupling) (FACOAL160t2pp)
   ATP [cytosol] + CoA [cytosol] + H+ [periplasm] + Hexadecanoate (n-C16:0) [periplasm] → AMP [cytosol] + H+ [cytosol] + Palmitoyl-CoA (n-C16:0CoA) [cytosol] + Diphosphate [cytosol]
   Genes: WP_045218046.1 or WP_045218416.1 or WP_045220305.1 or WP_045222068.1 or WP_084604596.1

84. Fatty-acid-CoA thioesterase (hexadecanoate) (FACOAE160), EC 3.1.2.22
   H2O + Palmitoyl-CoA (n-C16:0CoA) → CoA + H+ + Hexadecanoate (n-C16:0)  (cytosol)
   Genes: WP_045219975.1

85. Fatty-acid-CoA ligase (hexadecenoate transport via vectoral Co-A coupling) (FACOAL161t2pp)
   ATP [cytosol] + CoA [cytosol] + H+ [periplasm] + Hexadecenoate (n-C16:1) [periplasm] → AMP [cytosol] + H+ [cytosol] + Hexadecenoyl-CoA (n-C16:1CoA) [cytosol] + Diphosphate [cytosol]
   Genes: WP_045218046.1 or WP_045218416.1 or WP_045220305.1 or WP_045222068.1 or WP_084604596.1

86. Fatty-acid-CoA thioesterase (hexadecenoate) (FACOAE161)
   H2O + Hexadecenoyl-CoA (n-C16:1CoA) → CoA + H+ + Hexadecenoate (n-C16:1)  (cytosol)
   Genes: WP_045219975.1

87. Fatty-acid-CoA ligase (octadecanoate transport via vectoral Co-A coupling) (FACOAL180t2pp)
   ATP [cytosol] + CoA [cytosol] + H+ [periplasm] + Octadecanoate (n-C18:0) [periplasm] → AMP [cytosol] + H+ [cytosol] + Diphosphate [cytosol] + Stearoyl-CoA (n-C18:0CoA) [cytosol]
   Genes: WP_045218046.1 or WP_045218416.1 or WP_045220305.1 or WP_045222068.1 or WP_084604596.1

88. Fatty-acid-CoA thioesterase (octadecanoate) (FACOAE180), EC 3.1.2.2
   H2O + Stearoyl-CoA (n-C18:0CoA) → CoA + H+ + Octadecanoate (n-C18:0)  (cytosol)

89. Fatty-acid-CoA ligase (octadecenoate transport via vectoral Co-A coupling) (FACOAL181t2pp)
   ATP [cytosol] + CoA [cytosol] + H+ [periplasm] + Octadecenoate (n-C18:1) [periplasm] → AMP [cytosol] + H+ [cytosol] + Octadecenoyl-CoA (n-C18:1CoA) [cytosol] + Diphosphate [cytosol]
   Genes: WP_045218046.1 or WP_045218416.1 or WP_045220305.1 or WP_045222068.1 or WP_084604596.1

90. Fatty-acid-CoA thioesterase (octadecenoate) (FACOAE181)
   H2O + Octadecenoyl-CoA (n-C18:1CoA) → CoA + H+ + Octadecenoate (n-C18:1)  (cytosol)

91. Fatty-acid-CoA ligase (hexanoate transport via vectoral Co-A coupling) (FACOAL60t2pp)
   ATP [cytosol] + CoA [cytosol] + H+ [periplasm] + Hexanoate (n-C6:0) [periplasm] → AMP [cytosol] + H+ [cytosol] + Hexanoyl-CoA (n-C6:0CoA) [cytosol] + Diphosphate [cytosol]
   Genes: WP_045218046.1 or WP_045218416.1 or WP_045220305.1 or WP_045222068.1 or WP_084604596.1

92. Fatty-acid-CoA thioesterase (hexanoate) (FACOAE60)
   H2O + Hexanoyl-CoA (n-C6:0CoA) → CoA + H+ + Hexanoate (n-C6:0)  (cytosol)

93. Fatty-acid-CoA ligase (octanoate transport via vectoral Co-A coupling) (FACOAL80t2pp)
   ATP [cytosol] + CoA [cytosol] + H+ [periplasm] + Octanoate (n-C8:0) [periplasm] → AMP [cytosol] + H+ [cytosol] + Octanoyl-CoA (n-C8:0CoA) [cytosol] + Diphosphate [cytosol]
   Genes: WP_045218046.1 or WP_045218416.1 or WP_045220305.1 or WP_045222068.1 or WP_084604596.1

94. Fatty-acid-CoA thioesterase (octanoate) (FACOAE80)
   H2O + Octanoyl-CoA (n-C8:0CoA) → CoA + H+ + Octanoate (n-C8:0)  (cytosol)

95. Glucosamine-1-phosphate N-acetyltransferase (G1PACT), EC 2.3.1.157
   Acetyl-CoA + D-Glucosamine 1-phosphate → N-Acetyl-D-glucosamine 1-phosphate + CoA + H+  (cytosol)
   Genes: WP_045220977.1

96. UDP-N-acetylglucosamine diphosphorylase (UAGDP), EC 2.7.7.23
   N-Acetyl-D-glucosamine 1-phosphate + H+ + UTP → Diphosphate + UDP-N-acetyl-D-glucosamine  (cytosol)
   Genes: WP_045220977.1

97. UDP-N-acetylglucosamine:undecaprenylphosphate N-acetylglucosamine -1-phosphate transferase (ACGAMT)
   UDP-N-acetyl-D-glucosamine + Undecaprenyl phosphate → UMP + Undecaprenyl diphospho N-acetyl-glucosamine  (cytosol)
   Genes: WP_052812825.1

98. UDP-N-acetylglucosamine 1-carboxyvinyltransferase (UAGCVT), EC 2.5.1.7
   Phosphoenolpyruvate + UDP-N-acetyl-D-glucosamine → Phosphate + UDP-N-acetyl-3-O-(1-carboxyvinyl)-D-glucosamine  (cytosol)
   Genes: WP_045218028.1

99. UDP-N-acetylenolpyruvoylglucosamine reductase (UAPGR), EC 1.3.1.98
   H+ + NADPH + UDP-N-acetyl-3-O-(1-carboxyvinyl)-D-glucosamine → NADP+ + UDP-N-acetylmuramate  (cytosol)
   Genes: WP_045218098.1

100. UDP-N-acetylmuramoyl-L-alanine synthetase (UAMAS), EC 6.3.2.8
   L-Alanine + ATP + UDP-N-acetylmuramate → ADP + H+ + Phosphate + UDP-N-acetylmuramoyl-L-alanine  (cytosol)
   Genes: WP_045218099.1

101. UDP-N-acetylmuramoyl-L-alanyl-D-glutamate synthetase (UAMAGS), EC 6.3.2.9
   ATP + D-Glutamate + UDP-N-acetylmuramoyl-L-alanine → ADP + H+ + Phosphate + UDP-N-acetylmuramoyl-L-alanyl-D-glutamate  (cytosol)
   Genes: WP_045218101.1

102. UDP-N-acetylmuramoyl-L-alanyl-D-glutamyl-meso-2,6-diaminopimelate synthetase (UAAGDS), EC 6.3.2.13
   Meso-2,6-Diaminoheptanedioate + ATP + UDP-N-acetylmuramoyl-L-alanyl-D-glutamate → ADP + H+ + Phosphate + UDP-N-acetylmuramoyl-L-alanyl-D-gamma-glutamyl-meso-2,6-diaminopimelate  (cytosol)
   Genes: WP_084604417.1

103. Glucose-1-phosphate thymidylyltransferase (G1PTT), EC 2.7.7.24
   DTTP + D-Glucose 1-phosphate + H+ → DTDPglucose + Diphosphate  (cytosol)
   Genes: WP_045220548.1 or WP_045223168.1

104. DTDPglucose 4,6-dehydratase (TDPGDH), EC 4.2.1.46
   DTDPglucose → DTDP-4-dehydro-6-deoxy-D-glucose + H2O  (cytosol)
   Genes: WP_045218713.1 or WP_045219139.1 or WP_045220316.1 or WP_052812777.1

105. DTDP-4-dehydrorhamnose 3,5-epimerase (TDPDRE), EC 5.1.3.13
   DTDP-4-dehydro-6-deoxy-D-glucose → DTDP-4-dehydro-6-deoxy-L-mannose  (cytosol)
   Genes: WP_045223019.1

106. DTDP-4-dehydrorhamnose reductase (TDPDRR), EC 1.1.1.133
   DTDP-4-dehydro-6-deoxy-L-mannose + H+ + NADPH → DTDP-L-rhamnose + NADP+  (cytosol)
   Genes: WP_084604531.1

107. UTP-glucose-1-phosphate uridylyltransferase (irreversible) (GALUi), EC 2.7.7.9
   D-Glucose 1-phosphate + H+ + UTP → Diphosphate + UDPglucose  (cytosol)
   Genes: WP_045220546.1 or WP_045221099.1

108. UDPglucose 6-dehydrogenase (UDPGD), EC 1.1.1.22
   H2O + 2 NAD+ + UDPglucose → 3 H+ + 2 NADH + UDP-D-glucuronate  (cytosol)
   Genes: WP_045221220.1 or WP_045221330.1

109. Glutamine-fructose-6-phosphate transaminase (GF6PTA), EC 2.6.1.16
   D-Fructose 6-phosphate + L-Glutamine → D-Glucosamine 6-phosphate + L-Glutamate  (cytosol)
   Genes: WP_045220901.1 or WP_045221134.1

110. Phosphoglucosamine mutase (PGAMT), EC 5.4.2.10
   D-Glucosamine 1-phosphate ⇌ D-Glucosamine 6-phosphate  (cytosol)
   Genes: WP_045221098.1 or WP_045222658.1

111. Myo-inositol 1-phosphatase (MI1PP), EC 3.1.3.25
   H2O + 1D-myo-Inositol 1-phosphate → Myo-Inositol + Phosphate  (cytosol)
   Genes: WP_045222752.1

112. Undecaprenyl-diphosphatase (UDCPDP)
   H2O + Undecaprenyl diphosphate → H+ + Phosphate + Undecaprenyl phosphate  (cytosol)
   Genes: WP_045220690.1

113. Undecaprenyl phosphate 4-amino-4-deoxy L-arabinose synthase (UPLA4NT)
   Undecaprenyl phosphate + Uridine 5''-diphospho-{beta}-4-deoxy-4-amino-L-arabinose → Undecaprenyl phosphate-4-amino-4-deoxy-L-arabinose + UDP  (cytosol)
   Genes: WP_045220943.1 or WP_084604467.1

114. Undecaprenyl-diphosphatase (periplasm) (UDCPDPpp)
   H2O + Undecaprenyl diphosphate → H+ + Phosphate + Undecaprenyl phosphate  (periplasm)
   Genes: WP_045220690.1

115. UDPgalactopyranose mutase (UDPGALM), EC 5.4.99.9
   UDPgalactose → UDP-D-galacto-1,4-furanose  (cytosol)

116. GDP-mannose phyrophosphatase (GDPMNP), EC 3.6.1.21
   GDP-D-mannose + H2O → GMP + 2 H+ + D-Mannose 1-phosphate  (cytosol)

117. Mannose-1-phosphate guanylyltransferase (GDP) (MAN1PT2), EC 2.7.7.22
   GDP + H+ + D-Mannose 1-phosphate → GDP-D-mannose + Phosphate  (cytosol)
   Genes: WP_045221595.1 or WP_045222936.1

Genes: WP_045218074.1, WP_045220307.1, WP_045222555.1, WP_045220298.1, WP_045222554.1, WP_045222557.1, WP_052813274.1, WP_052812825.1, WP_045218906.1, WP_045222901.1, WP_052812778.1, WP_045222197.1, WP_045219975.1, WP_045218046.1, WP_045218416.1, WP_045220305.1, WP_045222068.1, WP_084604596.1, WP_045220977.1, WP_045220548.1, WP_045223168.1, WP_045220546.1, WP_045221099.1, WP_045220901.1, WP_045221134.1, WP_045221595.1, WP_045222936.1, WP_045222752.1, WP_045218102.1, WP_045221098.1, WP_045222658.1, WP_045223019.1, WP_084604531.1, WP_045218713.1, WP_045219139.1, WP_045220316.1, WP_052812777.1, WP_084604417.1, WP_045218028.1, WP_045218100.1, WP_045218101.1, WP_045218099.1, WP_045218098.1, WP_045220690.1, WP_045221220.1, WP_045221330.1, WP_045218103.1, WP_045220943.1, WP_084604467.1